A KEGG organism pathway
Organism: Vibrio tubiashii (Prokaryotes > Bacteria > other Gammaproteobacteria > Vibrio)
Genes are placed on KEGG's reference pathway by orthology. The organism may not use every step.
Only part of this genome's gene assignments is listed here.

## Reactions
* L-Aspartate => 4-Phospho-L-aspartate. ATP + L-Aspartate <=> ADP + 4-Phospho-L-aspartate (R00480, EC 2.7.2.4). Catalysed by aspartate kinase: IX91_13200, IX91_13520, IX91_15725; bifunctional aspartokinase / homoserine dehydrogenase 1: thrA (IX91_12695); bifunctional aspartokinase / homoserine dehydrogenase 2: metL (IX91_14390).
* Sulfate => Adenylyl sulfate. ATP + Sulfate <=> Diphosphate + Adenylyl sulfate (R00529, EC 2.7.7.4). Catalysed by sulfate adenylyltransferase subunit 1: IX91_01355; sulfate adenylyltransferase subunit 2: IX91_01350.
* Pyruvate + L-Aspartate 4-semialdehyde => (2S,4S)-4-Hydroxy-2,3,4,5-tetrahydrodipicolinate. L-Aspartate 4-semialdehyde + Pyruvate <=> (2S,4S)-4-Hydroxy-2,3,4,5-tetrahydrodipicolinate + H2O (R10147, EC 4.3.3.7). Catalysed by 4-hydroxy-tetrahydrodipicolinate synthase: IX91_11010.
* (2S,4S)-4-Hydroxy-2,3,4,5-tetrahydrodipicolinate => 2,3,4,5-Tetrahydrodipicolinate. 2,3,4,5-Tetrahydrodipicolinate + NAD+ + H2O <=> (2S,4S)-4-Hydroxy-2,3,4,5-tetrahydrodipicolinate + NADH + H+ (R04198, EC 1.17.1.8). Catalysed by 4-hydroxy-tetrahydrodipicolinate reductase: IX91_12305.
* (2S,4S)-4-Hydroxy-2,3,4,5-tetrahydrodipicolinate => 2,3,4,5-Tetrahydrodipicolinate. 2,3,4,5-Tetrahydrodipicolinate + NADP+ + H2O <=> (2S,4S)-4-Hydroxy-2,3,4,5-tetrahydrodipicolinate + NADPH + H+ (R04199, EC 1.17.1.8). Catalysed by 4-hydroxy-tetrahydrodipicolinate reductase: IX91_12305.

## Other genes on the map
* IX91_04575: aspartate-semialdehyde dehydrogenase [K00133; EC 1.2.1.11]
* IX91_10650: aspartate-semialdehyde dehydrogenase [K00133; EC 1.2.1.11]

The pathway described above: Monobactam biosynthesis - Vibrio tubiashii
KEGG pathway vtu00261
Class: Metabolism > Biosynthesis of other secondary metabolites

Monobactams are beta-lactam antibiotics containing a monocyclic beta-lactam nucleus, which is structurally different from penicillin and cephalosporin core structures with another fused ring. This diagram shows biosynthesis of nocardicin A, a naturally occurring monobactam, via the pentapeptide formed by condensation of L-4-hydroxyphenylglycine (L-pHPG), L-arginine and L-serine. Other naturally occurring monobactams are also shown but the biosynthetic pathway is not yet fully characterized. Sulfazecin and other 3-aminomonobactamic acid derivatives are derived from serine or threonine, and tabtoxinine-beta-lactam is a phytotoxin. Aztreonam, a synthetic monobactam originally isolated as SQ 26,180 from Chromobacterium violaceum, is the first clinically used monobactam.
